Pathway: Glycosylphosphatidylinositol (GPI)-anchor biosynthesis - Columba livia (rock pigeon)
KEGG pathway clv00563
Organism: Columba livia (rock pigeon) (Eukaryotes > Animals > Birds > other Neoaves)
Projected from a reference pathway through KEGG orthologs, so not all of it need apply to this organism.
Class: Metabolism > Glycan biosynthesis and metabolism

Cell surface proteins can be attached to the cell membrane via the glycolipid structure called glycosylphosphatidylinositol (GPI) anchor. Hundreds of GPI-anchored proteins have been identified in many eukaryotes ranging from protozoa and fungi to mammals. All protein-linked GPI anchors share a common core structure, characterized by the substructure Man (a1-4) GlcN (a1-6) myo-inositol-1P-lipid. Biosynthesis of GPI anchors proceeds in three stages: (i) preassembly of a GPI precursor in the ER membrane, (ii) attachment of the GPI to the C-terminus of a newly synthesized protein in the lumen of the ER, and (iii) lipid remodeling and/or carbohydrate side-chain modifications in the ER and the Golgi. Defects of GPI anchor biosynthesis gene result in a genetic disorder, paroxysmal nocturnal hemoglobinuria.

## Reactions
1-Phosphatidyl-D-myo-inositol => (GlcNAc)1 (Ino-P)1. UDP-N-acetyl-D-glucosamine + 1-Phosphatidyl-D-myo-inositol <=> UDP + G00143 (R05916, EC 2.4.1.198). Catalysed by phosphatidylinositol N-acetylglucosaminyltransferase subunit A: PIGA (102094192); phosphatidylinositol N-acetylglucosaminyltransferase subunit C: PIGC (102098031).

## Modules complete in this genome
GPI-anchor biosynthesis, core oligosaccharide (M00065)
GPI-anchor remodeling (M00983)
